Organism: Qipengyuania gaetbuli. Proteins placed by automatic annotation (unreviewed entries).

Sub-pathway: AMP from IMP
Step 1 of 2: adenylosuccinate synthase (EC 6.3.4.4). Genes: purA (GRI42_08125, A0A844XZ13)
  IMP + L-aspartate + GTP = N(6)-(1,2-dicarboxyethyl)-AMP + GDP + phosphate + 2 H(+) [RHEA:15753]
Step 2 of 2: adenylosuccinate lyase (EC 4.3.2.2). Genes: GRI42_02915 (A0A844XWK5)
  (2S)-2-[5-amino-1-(5-phospho-beta-D-ribosyl)imidazole-4-carboxamido]succinate = 5-amino-1-(5-phospho-beta-D-ribosyl)imidazole-4-carboxamide + fumarate [RHEA:23920]
  N(6)-(1,2-dicarboxyethyl)-AMP = fumarate + AMP [RHEA:16853]

Pathway: AMP biosynthesis via de novo pathway (purine metabolism) in Qipengyuania gaetbuli.
